Hormone signaling, transport, and metabolism

Organism: Humulus lupulus
Source: Plant Reactome R-HLH-2744341

Inferred computationally, by protein orthology, from the curated rice pathway; names of forms and residue numbers follow that pathway's proteins.

Part of: Metabolism and regulation
Child pathways:
- Strigolactone biosynthesis (followed by: Strigolactone signaling)
- Strigolactone signaling
- IAA biosynthesis I
- IAA biosynthesis II
- IAA biosynthesis VI (via indole-3-acetamide)
- Brassinosteroid biosynthesis II
- Cytokinins 7-N-glucoside biosynthesis
- Cytokinins 9-N-glucoside biosynthesis
- Cytokinins-O-glucoside biosynthesis
- Jasmonic acid biosynthesis
- Jasmonic acid signaling
- GA12 biosynthesis
- Gibberellin biosynthesis I (non C-3, non C-13 hydroxylation)
- Gibberellin biosynthesis II (early C-3 hydroxylation)
- Gibberellin biosynthesis III (early C-13 hydroxylation)
- ABA biosynthesis and mediated signaling
- Abscisic acid homeostasis
- Ethylene biosynthesis and signaling
- Brassinosteroid signaling
- Gibberellin signaling
- Salicylic acid signaling
- Auxin signalling
- Auxin transport

Genes (sub-pathways included) (138): HUMLU_hap_000005F_059.g1.t1, HUMLU_hap_000008F_031.g8.t1, HUMLU_hap_000012F_035.g1.t1, HUMLU_hap_000013F_002.g2.t1, HUMLU_hap_000027F_017.g1.t1, HUMLU_hap_000041F_031.g1.t1, HUMLU_hap_000041F_034.g8.t1, HUMLU_hap_000078F_028.g1.t1, HUMLU_hap_000080F_034.g6.t1, HUMLU_hap_000098F_011.g5.t7, HUMLU_hap_000098F_026.g1.t1, HUMLU_hap_000099F_009.g8.t2, HUMLU_hap_000099F_013.g2.t1, HUMLU_hap_000109F_004.g4.t1, HUMLU_hap_000121F_019.g1.t1, HUMLU_hap_000125F_018.g1.t1, HUMLU_hap_000127F_009.g5.t1, HUMLU_hap_000129F_010.g1.t1, HUMLU_hap_000193F_001.g1.t1, HUMLU_hap_000203F_014.g6.t1, HUMLU_hap_000240F_014.g2.t1, HUMLU_hap_000245F_012.g1.t1, HUMLU_hap_000375F_006.g1.t1, HUMLU_hap_000437F_003.g1.t1, HUMLU_hap_000461F_011.g2.t1, HUMLU_hap_000467F_007.g1.t1, HUMLU_hap_000467F_007.g2.t1, HUMLU_hap_000467F_013.g2.t1, HUMLU_hap_000469F_007.g1.t1, HUMLU_hap_000482F_007.g2.t1, HUMLU_hap_000482F_015.g10.t1, HUMLU_hap_000524F_015.g1.t1, HUMLU_hap_000536F_014.g1.t1, HUMLU_hap_000538F_004.g1.t1, HUMLU_hap_000579F_014.g2.t1, HUMLU_hap_000625F_011.g1.t1, HUMLU_hap_000631F_009.g1.t1, HUMLU_hap_000681F_001.g1.t4, HUMLU_hap_000757F_014.g1.t3, HUMLU_hap_000813F_006.g1.t1, HUMLU_hap_000842F_006.g1.t1, HUMLU_hap_000854F_012.g6.t6, HUMLU_hap_000899F_005.g1.t1, HUMLU_hap_000971F_004.g13.t1, HUMLU_hap_001014F_005.g1.t3, HUMLU_hap_001036F_003.g3.t2, HUMLU_hap_001036F_004.g2.t1, HUMLU_hap_001201F_001.g7.t1, HUMLU_hap_001201F_004.g1.t1, HUMLU_hap_001211F_010.g1.t1, HUMLU_hap_001237F_005.g1.t1, HUMLU_hap_001313F_004.g6.t1, HUMLU_hap_001313F_004.g7.t1, HUMLU_hap_001313F_004.g8.t1, HUMLU_hap_001354F_002.g1.t1, HUMLU_hap_001354F_004.g5.t1, HUMLU_hap_001478F_001.g1.t1, HUMLU_hap_001478F_001.g2.t1, HUMLU_hap_001492F_008.g2.t1, HUMLU_hap_001647F_003.g2.t1, HUMLU_hap_001664F_007.g2.t1, HUMLU_hap_001749F_009.g1.t1, HUMLU_hap_001768F_004.g2.t1, HUMLU_hap_001768F_004.g3.t1, HUMLU_hap_001924F_002.g4.t3, HUMLU_hap_001930F_003.g1.t1, HUMLU_hap_001992F_003.g1.t1, HUMLU_hap_002058F_003.g11.t1, HUMLU_hap_002058F_003.g8.t1, HUMLU_hap_002080F.g1.t1, HUMLU_hap_002139F_005.g2.t1, HUMLU_hap_002194F_001.g1.t1, HUMLU_hap_002225F_004.g1.t1, HUMLU_hap_002256F_002.g17.t1, HUMLU_hap_002306F_002.g3.t1, HUMLU_hap_002338F.g1.t1, HUMLU_hap_002404F.g6.t1, HUMLU_hap_002547F_008.g3.t2, HUMLU_hap_002965F_005.g7.t1, HUMLU_hap_003021F.g8.t1, HUMLU_hap_003044F_001.g1.t1, HUMLU_hap_003214F_001.g4.t1, HUMLU_hap_003258F_001.g3.t1, HUMLU_hap_003303F_002.g2.t1, HUMLU_hap_003363F_003.g1.t4, HUMLU_hap_003735F.g11.t1, HUMLU_hap_003791F_003.g1.t2, HUMLU_hap_003816F_001.g4.t1, HUMLU_hap_003885F_001.g1.t1, HUMLU_hap_003906F_001.g1.t1, HUMLU_hap_003982F.g8.t2, HUMLU_hap_004044F_001.g1.t1, HUMLU_hap_004254F_001.g1.t1, HUMLU_hap_004267F.g3.t2, HUMLU_hap_004267F.g4.t1, HUMLU_hap_004361F.g1.t2, HUMLU_hap_004469F.g1.t1, HUMLU_hap_004545F_003.g1.t2, HUMLU_hap_004579F_003.g1.t1, HUMLU_hap_004582F.g5.t1, HUMLU_hap_004772F.g15.t1, HUMLU_hap_004996F.g7.t2, HUMLU_hap_005166F_003.g1.t1, HUMLU_hap_005187F_001.g2.t1, HUMLU_hap_005576F_002.g1.t1, HUMLU_hap_005777F_004.g1.t1, HUMLU_hap_005870F_001.g1.t1, HUMLU_hap_005961F.g14.t2, HUMLU_hap_005961F.g15.t1, HUMLU_hap_005961F.g19.t3, HUMLU_hap_005961F.g20.t1, HUMLU_hap_006233F.g2.t1, HUMLU_hap_006269F.g2.t1, HUMLU_hap_006285F_001.g4.t1, HUMLU_hap_006304F.g2.t1, HUMLU_hap_006472F.g4.t1, HUMLU_hap_006484F_002.g1.t1, HUMLU_hap_006717F.g9.t1, HUMLU_hap_007071F.g2.t2, HUMLU_hap_007275F.g7.t1, HUMLU_hap_007287F.g6.t1, HUMLU_hap_007344F.g6.t2, HUMLU_hap_007664F.g3.t1, HUMLU_hap_007761F.g9.t1, HUMLU_hap_007869F_001.g2.t1, HUMLU_hap_008052F.g1.t1, HUMLU_hap_008168F.g4.t1, HUMLU_hap_008902F.g3.t1, HUMLU_hap_008903F_001.g1.t1, HUMLU_hap_008903F_001.g2.t2, HUMLU_hap_009094F_001.g2.t2, HUMLU_hap_009237F.g5.t1, HUMLU_hap_009462F_001.g3.t1, HUMLU_hap_009682F.g1.t1, HUMLU_hap_009791F_001.g1.t1, HUMLU_hap_009931F.g2.t1, HUMLU_hap_010080F.g4.t1, HUMLU_hap_010634F_001.g1.t2